L-valine biosynthesis in Helcobacillus massiliensis

Class: Amino-acid biosynthesis. Proteins placed by automatic annotation (unreviewed entries).

Sub-pathway: L-valine from pyruvate
Step 1 of 4: acetolactate synthase (EC 2.2.1.6). Genes: FHX50_000397 (A0A839QTH5), FHX50_000398 (A0A839QTQ4)
  2 pyruvate + H(+) = (2S)-2-acetolactate + CO2 [RHEA:25249]
Step 2 of 4: ketol-acid reductoisomerase (NADP(+)) (EC 1.1.1.86); ketol-acid reductoisomerase [NAD(P)(+)] (EC 1.1.1.383). Genes: ilvC (FHX50_000399, A0A839QVX1)
  (2R)-2,3-dihydroxy-3-methylbutanoate + NADP(+) = (2S)-2-acetolactate + NADPH + H(+) [RHEA:22068]
  (2R,3R)-2,3-dihydroxy-3-methylpentanoate + NADP(+) = (S)-2-ethyl-2-hydroxy-3-oxobutanoate + NADPH + H(+) [RHEA:13493]
Step 3 of 4: dihydroxy-acid dehydratase (EC 4.2.1.9). Genes: ilvD (FHX50_000395, A0A839QXM6)
  (2R,3R)-2,3-dihydroxy-3-methylpentanoate = (S)-3-methyl-2-oxopentanoate + H2O [RHEA:27694]
  (2R)-2,3-dihydroxy-3-methylbutanoate = 3-methyl-2-oxobutanoate + H2O [RHEA:24809]
Step 4 of 4: branched-chain-amino-acid transaminase (EC 2.6.1.42). Genes: FHX50_000403 (A0A839QQV2)
  L-valine + 2-oxoglutarate = 3-methyl-2-oxobutanoate + L-glutamate [RHEA:24813]
  L-leucine + 2-oxoglutarate = 4-methyl-2-oxopentanoate + L-glutamate [RHEA:18321]
  L-isoleucine + 2-oxoglutarate = (S)-3-methyl-2-oxopentanoate + L-glutamate [RHEA:24801]
